L-methionine biosynthesis via de novo pathway in Propioniciclava coleopterorum

Class: Amino-acid biosynthesis. Proteins placed by automatic annotation (unreviewed entries).

Sub-pathway: L-homoserine from L-aspartate
Step 1 of 3: aspartate kinase (EC 2.7.2.4). Genes: G7070_05545 (A0A6G7Y5E1)
  L-aspartate + ATP = 4-phospho-L-aspartate + ADP [RHEA:23776]
Step 3 of 3: homoserine dehydrogenase (EC 1.1.1.3). Genes: G7070_14885 (A0A6G7Y956)
  L-homoserine + NAD(+) = L-aspartate 4-semialdehyde + NADH + H(+) [RHEA:15757]
  L-homoserine + NADP(+) = L-aspartate 4-semialdehyde + NADPH + H(+) [RHEA:15761]

Sub-pathway: O-succinyl-L-homoserine from L-homoserine
Step 1 of 1: homoserine O-succinyltransferase (EC 2.3.1.46). Genes: metXS (G7070_16080, A0A6G7Y9P9)
  L-homoserine + succinyl-CoA = O-succinyl-L-homoserine + CoA [RHEA:22008]
